superpathway of L-lysine, L-threonine and L-methionine biosynthesis II

Organism: Mimulus guttatus
Source: MguttatusCyc enzyme list, placed on PMN pathways by enzyme name (computationally predicted pathway/genome database)

Reactions in order:
[L-homoserine biosynthesis]
1. L-aspartate + ATP => L-aspartyl-4-phosphate + ADP (EC 2.7.2.4; ASPARTATEKIN-RXN)
   enzyme: aspartate kinase, encoded by Migut.C01380, Migut.K01067, Migut.K01483
2. L-aspartyl-4-phosphate + NADPH + H+ <=> L-aspartate 4-semialdehyde + phosphate + NADP+ (EC 1.2.1.11; ASPARTATE-SEMIALDEHYDE-DEHYDROGENASE-RXN)
   enzyme: aspartate-semialdehyde dehydrogenase, encoded by Migut.E00492
3. L-aspartate 4-semialdehyde + NAD(P)H + H+ => L-homoserine + NAD(P)+ (EC 1.1.1.3; HOMOSERDEHYDROG-RXN)
   enzyme: homoserine dehydrogenase, encoded by Migut.C01380, Migut.N02415
[L-methionine biosynthesis II (plants)]
4. L-homoserine + ATP => H+ + O-phospho-L-homoserine + ADP (EC 2.7.1.39; HOMOSERKIN-RXN)
   enzyme: homoserine kinase, encoded by Migut.N00847
5. L-cysteine + O-phospho-L-homoserine => L-cystathionine + phosphate (EC 2.5.1.48; CYSPH-RXN)
   no enzyme is linked to this step in the database
6. L-cystathionine => 2-aminoprop-2-enoate + L-homocysteine (EC 4.4.1.8; RXN-15131)
   no enzyme is linked to this step in the database
7. 2-aminoprop-2-enoate => 2-iminopropanoate (RXN-15124; spontaneous)
8. 2-iminopropanoate + H2O => pyruvate + ammonium (EC 3.5.99.10; RXN-15127; spontaneous)
   enzyme: 2-iminopropanoate deaminase, encoded by Migut.H01827
9. 5-methyltetrahydropteroyl tri-L-glutamate + L-homocysteine => tetrahydropteroyl tri-L-glutamate + L-methionine (EC 2.1.1.14; HOMOCYSMET-RXN)
   enzyme: cobalamin-independent homocysteine transmethylase, encoded by Migut.L01866, Migut.J00765, Migut.N02422
   follows step 6
[L-lysine biosynthesis VI]
10. pyruvate + L-aspartate 4-semialdehyde => (2S,4S)-4-hydroxy-2,3,4,5-tetrahydrodipicolinate + H2O + H+ (EC 4.3.3.7; DIHYDRODIPICSYN-RXN)
   enzyme: 4-hydroxy-tetrahydrodipicolinate synthase, encoded by Migut.N00657, Migut.D02471
   follows step 2
11. (2S,4S)-4-hydroxy-2,3,4,5-tetrahydrodipicolinate + NAD(P)H + H+ => (S)-2,3,4,5-tetrahydrodipicolinate + NAD(P)+ + H2O (EC 1.17.1.8; RXN-14014)
   enzyme: 4-hydroxy-tetrahydrodipicolinate reductase, encoded by Migut.M00539, Migut.M01184, Migut.F00375
12. (S)-2,3,4,5-tetrahydrodipicolinate + L-glutamate + H2O + H+ <=> L,L-diaminopimelate + 2-oxoglutarate (EC 2.6.1.83; RXN-7737)
   enzyme: L,L-diaminopimelate aminotransferase, encoded by Migut.L00725, Migut.B00498, Migut.O00613, Migut.N01007, Migut.N01001
13. L,L-diaminopimelate => meso-diaminopimelate (EC 5.1.1.7; DIAMINOPIMEPIM-RXN)
   enzyme: diaminopimelate epimerase, encoded by Migut.L01624, Migut.J00372
14. meso-diaminopimelate + H+ => L-lysine + CO2 (EC 4.1.1.20; DIAMINOPIMDECARB-RXN)
   enzyme: diaminopimelate decarboxylase, encoded by Migut.N01253
[L-threonine biosynthesis]
15. O-phospho-L-homoserine + H2O => phosphate + L-threonine (EC 4.2.3.1; THRESYN-RXN)
   enzyme: threonine synthase, encoded by Migut.L01535, Migut.I01056
   follows step 4

Genes (25): Migut.C01380, Migut.K01067, Migut.K01483, Migut.E00492, Migut.N02415, Migut.N00847, Migut.H01827, Migut.L01866, Migut.J00765, Migut.N02422, Migut.N00657, Migut.D02471, Migut.M00539, Migut.M01184, Migut.F00375, Migut.L00725, Migut.B00498, Migut.O00613, Migut.N01007, Migut.N01001, Migut.L01624, Migut.J00372, Migut.N01253, Migut.L01535, Migut.I01056

Identifier: PWY-724
Pathway class: Amino Acid Biosynthesis
Sub-pathways: L-lysine biosynthesis VI; L-homoserine biosynthesis; L-methionine biosynthesis II (plants); L-threonine biosynthesis
Evidence in the reference record: computational

Summary (from the reference record of this pathway):
Summary from MetaCyc: Unlike the microbial aspartate superpathway where O-succinyl-homoserine is the intermediate for methionine biosynthesis from homoserine whereas O-phospho-homoserine is the intermediate for threonine biosynthesis (see superpathway of L-lysine, L-threonine and L-methionine biosynthesis I), plants utilize O-phospho-homoserine for the synthesis of both methionine and threonine. Thus in the plant aspartate superpathway O-phospho-homoserine is the branching point for methione and threonine biosynthesis, whereas in the microbial super pathway homoserine is the branching point.
